MapMan bin: Redox homeostasis > tocopherol biosynthesis > MPBQ-methyltransferase (VTE3)
Species: Dioscorea dumetorum
Database: MapMan bin assignment (PLAZA 5.0)
Identifier: 10.6.4
Parent bin: Redox homeostasis > tocopherol biosynthesis

Genes assigned to this bin (2):
- DDU390G0021
- DDU693G0248
